Organism: Janthinobacterium violaceinigrum. Proteins placed by automatic annotation (unreviewed entries).

Sub-pathway: CMP-3-deoxy-D-manno-octulosonate from 3-deoxy-D-manno-octulosonate and CTP
Step 1 of 1: 3-deoxy-manno-octulosonate cytidylyltransferase (EC 2.7.7.38). Genes: kdsB (GCN75_20615, A0A6I1HZF2)
  3-deoxy-alpha-D-manno-oct-2-ulosonate + CTP = CMP-3-deoxy-beta-D-manno-octulosonate + diphosphate [RHEA:23448]

Pathway: CMP-3-deoxy-D-manno-octulosonate biosynthesis (nucleotide-sugar biosynthesis) in Janthinobacterium violaceinigrum.
